MapMan bin: Lipid metabolism > fatty acid biosynthesis > fatty acid desaturation > delta-12/delta-15 fatty acid desaturase (FAD2/3/6-8)
Species: Carica papaya
Database: MapMan bin assignment (PLAZA 5.0)
Identifier: 5.1.7.3
Parent bin: Lipid metabolism > fatty acid biosynthesis > fatty acid desaturation

Genes assigned to this bin (5):
- Cpa.g.sc85.70
- Cpa.g.sc11.119
- Cpa.g.sc112.3
- Cpa.g.sc152.69
- Cpa.g.sc46.146
